# LOC107425358 targets

Organism: Ziziphus jujuba
Source: PlantRegMap
Method: promoter scan with the factor's binding motif, no further support

Genes with the motif in their promoter (284):
LOC107435961, LOC107432639, LOC107408153, LOC107408137, TRNAF-GAA, LOC107432794, LOC107414637, LOC107422956, LOC107417868, LOC107414422, LOC107423516, LOC107419648, LOC107424349, LOC107425757, LOC107403580, LOC107404551, LOC107412096, LOC107426850, LOC107408796, LOC107430675, LOC107430772, LOC107413773, LOC107420366, LOC107418623, LOC107435398,
LOC107424237, LOC107416859, LOC107419522, LOC107430025, LOC107408296, LOC107409583, LOC107404115, LOC107430290, LOC107433115, LOC107413244, LOC107415827, LOC107420602, LOC107409989, LOC107418824, LOC107407887, LOC107407850, LOC107405464, LOC107410176, LOC107419450, LOC107426007, LOC107406923, LOC107432086, LOC107408143, LOC107425314, LOC107405735,
LOC107433750, LOC107424877, LOC107414447, LOC107427641, LOC107426434, LOC107415609, LOC107411660, LOC107430026, LOC107423480, LOC107407903, LOC107418036, LOC107407790, LOC107408260, LOC107404716, LOC107418882, LOC107415560, LOC107424870, LOC107425252, LOC107424595, LOC107404353, LOC107408830, LOC107411677, LOC107424246, LOC107428991, LOC107429976,
LOC107421778, LOC107416712, LOC107408180, LOC107408693, LOC107408682, LOC107423224, LOC107409492, LOC107430527, LOC107428875, LOC107403712, LOC107426707, LOC107432703, LOC107409884, LOC107434078, LOC107405135, TRNAD-GUC, LOC107432576, LOC107426012, LOC107417062, LOC107428760, LOC107435851, LOC107432168, LOC107433217, LOC107433941, LOC107407655,
LOC107403390, LOC107418560, LOC107408389, LOC107419707, LOC107413183, LOC107426949, LOC107403343, LOC107405159, LOC107408345, LOC107416012, LOC107426981, LOC107424240, LOC107425873, LOC107412954, LOC107408135, LOC107435133, LOC107416024, LOC107414899, LOC107424428, LOC107429600, LOC107410262, LOC107404758, LOC107403706, LOC107427727, LOC107419769,
LOC107411043, LOC107413289, LOC107411163, LOC107418610, LOC107418934, LOC107411943, LOC107405717, LOC107408263, LOC107403688, LOC107418190, LOC107435147, LOC107418350, LOC107423694, LOC107435358, LOC107403936, LOC107408105, LOC107425929, LOC107416072, LOC107426979, LOC107420375, LOC107413399, LOC107407337, LOC107431799, LOC107408155, LOC107424370,
LOC107407393, LOC107414017, LOC107424604, LOC107420656, LOC107418316, LOC107435415, LOC107430621, LOC107414075, LOC107429964, LOC107427573, LOC107435580, LOC107430757, LOC107420010, LOC107412366, LOC107432795, LOC107409001, LOC107407840, LOC107434674, LOC107433991, LOC107408281, LOC107424868, LOC107410257, LOC107415304, LOC107409382, LOC107409111,
LOC107425860, LOC107427247, LOC107414161, LOC107407839, LOC107418830, LOC107419017, LOC107430007, LOC107418589, LOC107428379, LOC107416332, LOC107423531, LOC107404559, LOC107430417, LOC107417417, LOC107422458, LOC107416559, LOC107417202, LOC107414890, LOC107412648, LOC107432631, LOC107412720, LOC107405639, LOC107422078, LOC107419851, LOC107408332,
LOC107405838, LOC107410536, LOC107409620, LOC107416161, LOC107420717, LOC107435610, LOC107416253, LOC107416155, LOC107409962, LOC107418686, LOC107406186, LOC107427874, LOC107411203, LOC107407527, LOC107413541, LOC107429834, LOC107409719, LOC107416005, LOC107405860, LOC107421992, LOC107409472, LOC107429108, LOC107405375, LOC107424169, LOC107427304,
LOC107406882, LOC107435417, LOC107413382, LOC107412291, LOC107434307, LOC107425178, LOC107417327, LOC107423343, LOC107408548, LOC107434108, LOC107427818, LOC107417969, LOC107429264, LOC107427585, LOC107435965, LOC107404894, LOC107407684, LOC107411372, LOC107406795, LOC107434403, LOC107430198, LOC107415914, LOC107423466, LOC107417397, LOC107404912,
LOC107425256, LOC107421434, LOC107424938, LOC107412110, LOC107422641, LOC107416629, LOC107406910, LOC107414147, LOC107424801, LOC107408145, LOC107425027, LOC107430829, LOC107426215, LOC107430526, LOC107407425, LOC107412166, LOC107429065, LOC107429813, LOC107421130, LOC107418325, LOC107403811, LOC107435228, LOC107421015, LOC107418766, LOC107403715,
LOC107414363, LOC107412223, LOC107428897, LOC107407710, LOC107407944, LOC107425123, LOC107428066, LOC107424650, LOC107434288
